Lipoprotein biosynthesis (diacylglyceryl transfer) in Kordiimonas lacus

Class: Protein modification. Proteins placed by automatic annotation (unreviewed entries).

Member: phosphatidylglycerol--prolipoprotein diacylglyceryl transferase (EC 2.5.1.145). Genes: lgt (SAMN04488071_3560, A0A1G7F112)
  L-cysteinyl-[prolipoprotein] + a 1,2-diacyl-sn-glycero-3-phospho-(1'-sn-glycerol) = an S-1,2-diacyl-sn-glyceryl-L-cysteinyl-[prolipoprotein] + sn-glycerol 1-phosphate + H(+) [RHEA:56712]
